# Cyanoamino acid metabolism - Alteromonas australica H 17
KEGG pathway aal00460
Organism: Alteromonas australica H 17 (Prokaryotes > Bacteria > other Gammaproteobacteria > Alteromonas)
Genes are placed on KEGG's reference pathway by orthology. The organism may not use every step.
Class: Metabolism > Metabolism of other amino acids

Reactions:
* L-Asparagine => L-Aspartate. L-Asparagine + H2O <=> L-Aspartate + Ammonia (R00485, EC 3.5.1.1). Catalysed by L-asparaginase: ansA (EP13_09100).
* 3-Cyano-L-alanine => gamma-Glutamyl-beta-cyanoalanine. 3-Cyano-L-alanine + L-Glutamate <=> gamma-Glutamyl-beta-cyanoalanine + H2O (R03970, EC 2.3.2.2). Catalysed by gamma-glutamyltranspeptidase / glutathione hydrolase: EP13_02110, EP13_02635, EP13_10790.
* 3-Aminopropiononitrile => gamma-Glutamyl-beta-aminopropiononitrile. 3-Aminopropiononitrile + L-Glutamate <=> gamma-Glutamyl-beta-aminopropiononitrile + H2O (R03971, EC 2.3.2.2). Catalysed by gamma-glutamyltranspeptidase / glutathione hydrolase: EP13_02110, EP13_02635, EP13_10790.
* Dhurrin => (S)-4-Hydroxymandelonitrile. Dhurrin + H2O <=> (S)-4-Hydroxymandelonitrile + beta-D-Glucose (R10035, EC 3.2.1.21). Catalysed by beta-glucosidase: EP13_17725; beta-glucosidase: EP13_17665, EP13_19070.
* Glycine <=> L-Serine. 5,10-Methylenetetrahydrofolate + Glycine + H2O <=> Tetrahydrofolate + L-Serine (R00945, EC 2.1.2.1). Catalysed by glycine hydroxymethyltransferase: glyA (EP13_12570).
* Prunasin => Mandelonitrile. Prunasin + H2O <=> Mandelonitrile + D-Glucose (R02558, EC 3.2.1.21). Catalysed by beta-glucosidase: EP13_17725; beta-glucosidase: EP13_17665, EP13_19070.
* Amygdalin => Prunasin. Prunasin + D-Glucose <=> Amygdalin + H2O (R02985, EC 3.2.1.21). Catalysed by beta-glucosidase: EP13_17725; beta-glucosidase: EP13_17665, EP13_19070.
* Lotaustralin => (2R)-2-Hydroxy-2-methylbutanenitrile. Lotaustralin + H2O <=> (2R)-2-Hydroxy-2-methylbutanenitrile + beta-D-Glucose (R10039, EC 3.2.1.21). Catalysed by beta-glucosidase: EP13_17725; beta-glucosidase: EP13_17665, EP13_19070.
* Linamarin => Acetone cyanohydrin. Linamarin + H2O <=> Acetone cyanohydrin + beta-D-Glucose (R10040, EC 3.2.1.21). Catalysed by beta-glucosidase: EP13_17725; beta-glucosidase: EP13_17665, EP13_19070.
